Pathway: Arachidonic acid metabolism - Malania oleifera
KEGG pathway mof00590
Organism: Malania oleifera (Eukaryotes > Plants > Eudicots > Ximeniaceae)
Genes are placed on KEGG's reference pathway by orthology. The organism may not use every step.
Class: Metabolism > Lipid metabolism

[Reactions]
* Phosphatidylcholine <=> Arachidonate. Phosphatidylcholine + H2O <=> 1-Acyl-sn-glycero-3-phosphocholine + Arachidonate (R01317, EC 3.1.1.4). Catalysed by secretory phospholipase A2: 131165922; TAG lipase / steryl ester hydrolase / phospholipase A2 / LPA acyltransferase: 131167781.
* Prostaglandin H2 <=> Prostaglandin E2 (R02265, EC 5.3.99.3). Catalysed by microsomal prostaglandin-E synthase 2: 131146856, 131162932.
* Prostaglandin E2 => Prostaglandin F2alpha. Prostaglandin F2alpha + NADP+ <=> Prostaglandin E2 + NADPH + H+ (R02581, EC 1.1.1.184, 1.1.1.189). Catalysed by carbonyl reductase 1: 131150502, 131159435.
* Leukotriene A4 => Leukotriene B4. Leukotriene A4 + H2O <=> Leukotriene B4 (R03057, EC 3.3.2.6). Catalysed by leukotriene-A4 hydrolase: 131167082.
* Leukotriene C4 => Leukotriene D4. Leukotriene C4 + H2O <=> Leukotriene D4 + L-Glutamate (R09875, EC 3.4.19.14). Catalysed by gamma-glutamyltranspeptidase / glutathione hydrolase / leukotriene-C4 hydrolase: 131157475, 131159907, 131160504.
